A KEGG organism pathway
Organism: Halorientalis sp. IM1011 (Prokaryotes > Archaea > Methanobacteriota > Halorientalis)
Projected from a reference pathway through KEGG orthologs, so not all of it need apply to this organism.

## Reactions
UDP-glucose <=> UDP-glucuronate. UDP-glucose + H2O + 2 NAD+ <=> UDP-glucuronate + 2 NADH + 2 H+ (R00286, EC 1.1.1.22). Catalysed by UDPglucose 6-dehydrogenase: BV210_11825.
D-Xylose => D-Xylono-1,4-lactone. D-Xylose + NADP+ <=> D-Xylono-1,4-lactone + NADPH + H+ (R12643, EC 1.1.1.424). Catalysed by D-xylose 1-dehydrogenase (NADP+, D-xylono-1,4-lactone-forming): BV210_12335.

## Compounds on the reference map, across all species
Pyruvate; 2-Oxoglutarate; UDP-glucose; D-Glucose 1-phosphate; Glycerone phosphate; Glycerol; UDP-glucuronate; D-Xylose; D-Glucuronate; D-Ribulose 5-phosphate; 2-Dehydro-3-deoxy-D-gluconate; D-Arabinose; D-Xylulose 5-phosphate; L-Arabinose; Glycolaldehyde; D-Ribulose; D-Xylulose; L-Xylulose; D-Galacturonate; Xylitol; 2,5-Dioxopentanoate; Pectate; Ribitol; D-Lyxose; D-Xylonate; L-Ribulose; D-Mannonate; L-Arabitol; D-Tagaturonate; 3-Dehydro-L-gulonate; Pectin; CDP-ribitol; L-Gulonate; D-Altronate; D-Fructuronate; D-Ribitol 5-phosphate; L-Ribulose 5-phosphate; L-Lyxose; D-Arabitol; D-Xylonolactone; Digalacturonate; L-Glyceraldehyde; D-Xylono-1,4-lactone; beta-D-Glucuronoside; L-Xylulose 5-phosphate; 2-Dehydro-3-deoxy-D-xylonate; 5-Dehydro-4-deoxy-D-glucuronate; (4S)-4,6-Dihydroxy-2,5-dioxohexanoate; (4R,5S)-4,5,6-Trihydroxy-2,3-dioxohexanoate; D-Glucuronate 1-phosphate; L-Xylonate; L-Lyxonate; 4-(4-Deoxy-alpha-D-gluc-4-enuronosyl)-D-galacturonate; L-Xylulose 1-phosphate; 3-Dehydro-L-gulonate 6-phosphate; L-Galactonate; 2-Dehydro-3-deoxy-L-galactonate; D-Ribulose 1-phosphate; 4-Deoxy-L-threo-hex-4-enopyranuronate

This pathway is Pentose and glucuronate interconversions - Halorientalis sp. IM1011.
KEGG pathway hali00040
Class: Metabolism > Carbohydrate metabolism

## Related pathways
Glycolysis / Gluconeogenesis; Citrate cycle (TCA cycle); Pentose phosphate pathway; Galactose metabolism; Ascorbate and aldarate metabolism; Starch and sucrose metabolism; Amino sugar and nucleotide sugar metabolism; Glycerolipid metabolism; Inositol phosphate metabolism; Riboflavin metabolism
